Organism: Magnetospirillum magneticum AMB-1, genome GCF_000009985.1 (Alphaproteobacteria); 18 of 23 orthologous groups of one pathway present.

- AroG2, 3-deoxy-D-arabino-heptulosonate 7-phosphate (DAHP) synthase (COG3200; EC 2.5.1.54): AMB_RS06190 (WP_011383631.1, 462 aa)
  D-erythrose 4-phosphate + phosphoenolpyruvate + H2O = 7-phospho-2-dehydro-3-deoxy-D-arabino-heptonate + phosphate
- AroB, 3-dehydroquinate synthetase (COG0337; EC 4.2.3.4): AMB_RS00680 (WP_231848936.1, 356 aa), AMB_RS19865 (WP_011386279.1, 371 aa)
  7-phospho-2-dehydro-3-deoxy-D-arabino-heptonate = 3-dehydroquinate + phosphate
- AroQ, 3-dehydroquinate dehydratase (COG0757; EC 4.2.1.10): AMB_RS13610 (WP_043744545.1, 155 aa)
  3-dehydroquinate = 3-dehydroshikimate + H2O
- AroE, Shikimate 5-dehydrogenase (COG0169; EC 1.1.1.25): AMB_RS23010 (WP_043745705.1, 278 aa)
  shikimate + NADP(+) = 3-dehydroshikimate + NADPH + H(+)
- AroK, Shikimate kinase (COG0703; EC 2.7.1.71): AMB_RS00855 (WP_231848937.1, 301 aa), AMB_RS19870 (WP_050750826.1, 191 aa)
  shikimate + ATP = 3-phosphoshikimate + ADP + H(+)
- AroA, 5-enolpyruvylshikimate-3-phosphate synthase (COG0128; EC 2.5.1.19): AMB_RS21555 (WP_043745553.1, 444 aa)
  3-phosphoshikimate + phosphoenolpyruvate = 5-O-(1-carboxyvinyl)-3-phosphoshikimate + phosphate
- AroC, Chorismate synthase (COG0082; EC 4.2.3.5): AMB_RS08025 (WP_011384000.1, 362 aa)
  5-O-(1-carboxyvinyl)-3-phosphoshikimate = chorismate + phosphate
- PheA, Chorismate mutase (COG1605; EC 5.4.99.5): AMB_RS20105 (WP_043745372.1, 291 aa)
  chorismate = prephenate
- PheA2, Prephenate dehydratase (COG0077; EC 4.2.1.51): AMB_RS21090 (WP_011386516.1, 289 aa)
  prephenate + H(+) = 3-phenylpyruvate + CO2 + H2O
- TyrA, Prephenate dehydrogenase (COG0287; EC 1.3.1.12): AMB_RS20115 (WP_011386329.1, 294 aa)
  prephenate + NAD(+) = 3-(4-hydroxyphenyl)pyruvate + CO2 + NADH
- TrpE, Anthranilate/para-aminobenzoate synthases component I (COG0147): AMB_RS09175 (WP_011384218.1, 506 aa)
- PabA, Anthranilate/para-aminobenzoate synthase component II (glutamine amidotransferase) (COG0512): AMB_RS14405 (WP_011385238.1, 196 aa)
- TrpD, Anthranilate phosphoribosyltransferase glycosyltransferase domain (COG0547; EC 2.4.2.18): AMB_RS14410 (WP_011385239.1, 346 aa), AMB_RS18330 (WP_011385979.1, 333 aa)
  N-(5-phospho-beta-D-ribosyl)anthranilate + diphosphate = 5-phospho-alpha-D-ribose 1-diphosphate + anthranilate
- TrpF, Phosphoribosylanthranilate isomerase (COG0135; EC 5.3.1.24): AMB_RS20250 (WP_011386354.1, 215 aa)
  N-(5-phospho-beta-D-ribosyl)anthranilate = 1-(2-carboxyphenylamino)-1-deoxy-D-ribulose 5-phosphate
- TrpC, Indole-3-glycerol phosphate synthase (COG0134; EC 4.1.1.48): AMB_RS14415 (WP_011385240.1, 271 aa)
  1-(2-carboxyphenylamino)-1-deoxy-D-ribulose 5-phosphate + H(+) = (1S,2R)-1-C-(indol-3-yl)glycerol 3-phosphate + CO2 + H2O
- TrpA, Tryptophan synthase alpha chain (COG0159; EC 4.2.1.20): AMB_RS20300 (WP_011386364.1, 269 aa)
  (1S,2R)-1-C-(indol-3-yl)glycerol 3-phosphate + L-serine = D-glyceraldehyde 3-phosphate + L-tryptophan + H2O
- TrpB, Tryptophan synthase beta chain (COG0133; EC 4.2.1.20): AMB_RS20295 (WP_011386363.1, 407 aa)
  (1S,2R)-1-C-(indol-3-yl)glycerol 3-phosphate + L-serine = D-glyceraldehyde 3-phosphate + L-tryptophan + H2O
- TrpB2, Predicted alternative tryptophan synthase beta-subunit (paralog of TrpB) (COG1350; EC 4.2.1.20): AMB_RS09050 (WP_011384192.1, 452 aa)
  (1S,2R)-1-C-(indol-3-yl)glycerol 3-phosphate + L-serine = D-glyceraldehyde 3-phosphate + L-tryptophan + H2O
Not found in this genome: AroGA (COG2876), AroG1 (COG0722), AroD (COG0710), AroK2 (COG1685), AroH (COG4401)

Pathway or system: Aromatic amino acid biosynthesis.
